L-asparagine biosynthesis in Strix nigrolineata

Class: Amino-acid biosynthesis. Proteins placed by automatic annotation (unreviewed entries).

Sub-pathway: L-asparagine from L-aspartate (L-Gln route)
Step 1 of 1: asparagine synthase (glutamine-hydrolyzing) (EC 6.3.5.4). Genes: Asns (CICNIG_R02430, A0A7K8UXV8)
  L-aspartate + L-glutamine + ATP + H2O = L-asparagine + L-glutamate + AMP + diphosphate + H(+) [RHEA:12228]
